A KEGG organism pathway
Organism: Deefgea tanakiae (Prokaryotes > Bacteria > Betaproteobacteria > Deefgea)
Derived from the reference map by orthology, which does not show that the pathway is active here.

Interactions and regulation (reference wiring, genes placed by orthology):
K4H28_01250 [cheA]/K4H28_01205 [cheA] activates cheY/K4H28_03890 [cheY]/K4H28_01245 [cheY], K4H28_01275 [cheB]/K4H28_12605 [cheB] and K4H28_01220 [cheV]/K4H28_01225 [cheV] by phosphorylation.
K4H28_01275 [cheB]/K4H28_12605 [cheB] activates and inhibits K4H28_03730 [mcp] group (K4H28_03730 [mcp], K4H28_01260 [mcp], K4H28_08225 [mcp], K4H28_00035 [mcp], K4H28_04515 [mcp], K4H28_09760 [mcp], K4H28_15185 [mcp], K4H28_10870 [mcp]) by demethylation.
K4H28_03730 [mcp] group activates the complex of K4H28_04445 [cheW]/K4H28_01255 [cheW]/K4H28_01525 [cheW] + K4H28_01250 [cheA]/K4H28_01205 [cheA].
cheY/K4H28_03890 [cheY]/K4H28_01245 [cheY] acts indirectly on the complex of fliN + fliM + fliG.
The complex of fliN + fliM + fliG acts indirectly on the complex of motA/K4H28_11335 [motA] + motB/motD.
cheD activates K4H28_03730 [mcp] group.
K4H28_01265 [cheR]/K4H28_09315 [cheR] activates and inhibits K4H28_03730 [mcp] group by methylation.
cheZ inhibits cheY/K4H28_03890 [cheY]/K4H28_01245 [cheY] by dephosphorylation.
fliN inhibits cheY/K4H28_03890 [cheY]/K4H28_01245 [cheY] by dephosphorylation.
D-Ribose activates rbsB/K4H28_01540 [rbsB].
Dipeptide activates K4H28_13810 [dppA].

Genes:
K4H28_03730: methyl-accepting chemotaxis protein [K03406]
K4H28_01260: Tar ligand binding domain-containing protein [K03406]
K4H28_08225: methyl-accepting chemotaxis protein [K03406]
K4H28_00035: methyl-accepting chemotaxis protein [K03406]
K4H28_04515: cache domain-containing protein [K03406]
K4H28_09760: cache domain-containing protein [K03406]
K4H28_15185: methyl-accepting chemotaxis protein [K03406]
K4H28_10870: cache domain-containing protein [K03406]
rbsB (K4H28_01995): ribose ABC transporter substrate-binding protein RbsB [K10439]
K4H28_01540: substrate-binding domain-containing protein [K10439]
K4H28_13810: ABC transporter substrate-binding protein [K12368]
K4H28_01250: chemotaxis protein CheW [K03407; EC 2.7.13.3]
K4H28_01205: chemotaxis protein CheA [K03407; EC 2.7.13.3]
K4H28_04445: chemotaxis protein CheW [K03408]
K4H28_01255: chemotaxis protein CheW [K03408]
K4H28_01525: chemotaxis protein CheW [K03408]
K4H28_03890: response regulator [K03413]
cheY (K4H28_01215): chemotaxis response regulator CheY [K03413]
K4H28_01245: response regulator [K03413]
cheZ (K4H28_01210): protein phosphatase CheZ [K03414]
K4H28_01275: chemotaxis response regulator protein-glutamate methylesterase [K03412; EC 3.1.1.61, 3.5.1.44]
K4H28_12605: hypothetical protein [K03412; EC 3.1.1.61, 3.5.1.44]
K4H28_01220: chemotaxis protein [K03415]
K4H28_01225: chemotaxis protein [K03415]
cheD (K4H28_01270): chemoreceptor glutamine deamidase CheD [K03411; EC 3.5.1.44]
K4H28_01265: methyltransferase domain-containing protein [K00575; EC 2.1.1.80]
K4H28_09315: chemotaxis protein CheR [K00575; EC 2.1.1.80]
fliG (K4H28_01295): flagellar motor switch protein FliG [K02410]
fliM (K4H28_11275): flagellar motor switch protein FliM [K02416]
fliN (K4H28_11270): flagellar motor switch protein FliN [K02417]
motA (K4H28_07125): flagellar motor stator protein MotA [K02556]
K4H28_11335: flagellar motor protein [K02556]
motB (K4H28_07120): flagellar motor protein MotB [K02557]
motD (K4H28_02230): flagellar motor protein MotD [K02557]

The pathway described above: Bacterial chemotaxis - Deefgea tanakiae
KEGG pathway dtk02030
Class: Cellular Processes > Cell motility
